Organism: Amblyomma maculatum. Proteins placed by automatic annotation (unreviewed entries).

Sub-pathway: D-glyceraldehyde 3-phosphate and acetaldehyde from 2-deoxy-alpha-D-ribose 1-phosphate
Step 2 of 2: deoxyribose-phosphate aldolase (EC 4.1.2.4). Genes: G3MI59, G3MPS9
  2-deoxy-D-ribose 5-phosphate = D-glyceraldehyde 3-phosphate + acetaldehyde [RHEA:12821]

Pathway: 2-deoxy-D-ribose 1-phosphate degradation (carbohydrate degradation) in Amblyomma maculatum.
